FMN biosynthesis in Cronobacter sakazakii ATCC BAA-894

Class: Cofactor biosynthesis. Proteins placed by automatic annotation (unreviewed entries).

Sub-pathway: FMN from riboflavin (ATP route)
Step 1 of 1: riboflavin kinase (EC 2.7.1.26); FAD synthase (EC 2.7.7.2). Genes: ESA_03313 (A7MIK8)
  riboflavin + ATP = FMN + ADP + H(+) [RHEA:14357]
  FMN + ATP + H(+) = FAD + diphosphate [RHEA:17237]
